Organism: Rotaria sordida. Proteins placed by automatic annotation (unreviewed entries).

Sub-pathway: acetoacetate and fumarate from L-phenylalanine
Step 1 of 6: phenylalanine 4-monooxygenase (EC 1.14.16.1). Genes: JXQ802_LOCUS7763 (A0A813P7B6), JXQ802_LOCUS7983 (A0A813S190), JXQ802_LOCUS7960 (A0A813XXF0), JXQ802_LOCUS7930 (A0A813Y5B3)
  (6R)-L-erythro-5,6,7,8-tetrahydrobiopterin + L-phenylalanine + O2 = (4aS,6R)-4a-hydroxy-L-erythro-5,6,7,8-tetrahydrobiopterin + L-tyrosine [RHEA:20273]
Step 2 of 6: tyrosine transaminase (EC 2.6.1.5); aromatic-amino-acid transaminase (EC 2.6.1.57). Genes: JXQ802_LOCUS29668 (A0A815DZK4)
  L-tyrosine + 2-oxoglutarate = 3-(4-hydroxyphenyl)pyruvate + L-glutamate [RHEA:15093]
Step 5 of 6: maleylacetoacetate isomerase (EC 5.2.1.2). Genes: JXQ802_LOCUS29612 (A0A815DZ11), JXQ802_LOCUS37934 (A0A815Q170), JXQ802_LOCUS38438 (A0A815QNQ6)
  4-maleylacetoacetate = 4-fumarylacetoacetate [RHEA:14817]
Step 6 of 6: fumarylacetoacetase (EC 3.7.1.2). Genes: JXQ802_LOCUS31156 (A0A814Q925)
  4-fumarylacetoacetate + H2O = acetoacetate + fumarate + H(+) [RHEA:10244]

Not placed at a step:
Other members. Genes: JXQ802_LOCUS6554 (A0A813W585), JXQ802_LOCUS6695 (A0A813W947)

Pathway: L-phenylalanine degradation (amino-acid degradation) in Rotaria sordida.
